Valine, leucine and isoleucine degradation in Micromonospora sp. (strain L5)
Subsystem of Path2Models BMID000000140699, a genome-scale metabolic model of Micromonospora sp. (strain L5). It holds 32 reactions and 51 genes.
The model assigns no subsystems; reactions are grouped by the KEGG pathway of their KEGG reaction, so a group may be only a fragment of its pathway. Arrows are two-way because the pipeline did not curate directions.

1. Acetyl-CoA:acetyl-CoA C-acetyltransferase (MNXR341_i), EC 2.3.1.16, 2.3.1.9
   CoA + acetoacetyl-CoA(4-) <-> 2 acetyl-CoA(4-)  (intracellular)
   Genes: ML5_0190 or ML5_1158 or ML5_2246 or ML5_3212 or ML5_4640

2. (S)-3-hydroxy-3-methylglutaryl-CoA acetoacetate-lyase (acetyl-CoA-forming) (MNXR2984_i), EC 4.1.3.4
   acetoacetate + acetyl-CoA(4-) <-> (3S)-3-hydroxy-3-methylglutaryl-CoA(5-)  (intracellular)
   Genes: ML5_0059 or ML5_4642

3. (S)-3-Hydroxy-3-methylglutaryl-CoA hydro-lyase (trans-3-methylglutaconyl-CoA-forming) (MNXR31881_i), EC 4.2.1.18
   H2O + 3-methylglutaconyl-CoA <-> (3S)-3-hydroxy-3-methylglutaryl-CoA(5-)  (intracellular)
   Genes: ML5_3444

4. acetyl-CoA:propanoyl-CoA 2-C-acetyltransferase (MNXR342_i), EC 2.3.1.16, 2.3.1.9
   CoA + 2-methylacetoacetyl-CoA(4-) <-> acetyl-CoA(4-) + propionyl-CoA(4-)  (intracellular)
   Genes: ML5_1881 or ML5_6129

5. Propanoyl-CoA:carbon-dioxide ligase (ADP-forming) (MNXR4384_i), EC 6.4.1.3
   H(+) + (S)-methylmalonyl-CoA(5-) + ADP + phosphate <-> ATP + bicarbonate + propionyl-CoA(4-)  (intracellular)
   Genes: ML5_1092 or ML5_2583

6. (S)-Methylmalonate semialdehyde:NAD+ oxidoreductase (CoA-propanoylating) (MNXR3609_i), EC 1.2.1.27
   CoA + NAD(+) + (S)-methylmalonate semialdehyde <-> NADH(2-) + CO(2) + propionyl-CoA(4-)  (intracellular)
   Genes: ML5_3235

7. R07603 (MNXR60447_i), EC 1.2.4.4
   2 H(+) + (S)-3-methyl-2-oxovalerate + Thiamine diphosphate <-> CO(2) + 2-Methyl-1-hydroxybutyl-TPP  (intracellular)
   Genes: ML5_3598 or ML5_1061 or ML5_3701

8. R07604 (MNXR60448_i), EC 1.2.4.4
   H(+) + [Dihydrolipoyllysine-residue (2-methylpropanoyl)transferase] S-(2-methylbutanoyl)dihydrolipoyllysine + Thiamine diphosphate <-> 2-Methyl-1-hydroxybutyl-TPP + Enzyme N6-(lipoyl)lysine  (intracellular)
   Genes: ML5_3598 or ML5_1061 or ML5_3701

9. enzyme N6-(dihydrolipoyl)lysine:NAD+ oxidoreductase (MNXR60456_i), EC 1.8.1.4
   H(+) + NADH(2-) + Enzyme N6-(lipoyl)lysine <-> dihydrolipoylprotein + NAD(+)  (intracellular)
   Genes: ML5_1061 or ML5_3701 or ML5_0899 or ML5_0900 or ML5_3070 or ML5_3700 or ML5_3598 or ML5_0130 or ML5_0131 or ML5_0132 or ML5_1527 or ML5_3231 or ML5_3232 or ML5_3594 or ML5_4912 or ML5_4913 or ML5_4944 or ML5_4945 or ML5_4946 or ML5_5745

10. (S)-2-methylbutanoyl-CoA:enzyme N6-(dihydrolipoyl)lysine S-(2-methylbutanoyl)transferase (MNXR59455_i), EC 2.3.1.168
   dihydrolipoylprotein + 2-methylbutanoyl-CoA <-> CoA + [Dihydrolipoyllysine-residue (2-methylpropanoyl)transferase] S-(2-methylbutanoyl)dihydrolipoyllysine  (intracellular)
   Genes: ML5_1061 or ML5_3598 or ML5_3701

11. 3-Hydroxy-2-methylpropanoate:NAD+ oxidoreductase (MNXR2960_i), EC 1.1.1.31, 1.1.1.35
   3-hydroxy-2-isobutyrate + NAD(+) <-> H(+) + NADH(2-) + (S)-methylmalonate semialdehyde  (intracellular)
   Genes: ML5_2247

12. (S)-Methylmalonate semialdehyde:NAD+ oxidoreductase (MNXR15472_i), EC 1.2.1.3
   H2O + NAD(+) + (S)-methylmalonate semialdehyde <-> 2 H(+) + NADH(2-) + methylmalonate(2-)  (intracellular)
   Genes: ML5_1222 or ML5_4375

13. (2S,3S)-3-hydroxy-2-methylbutanoyl-CoA:NAD+ oxidoreductase (MNXR2909_i), EC 1.1.1.178, 1.1.1.35
   H(+) + NADH(2-) + 2-methylacetoacetyl-CoA(4-) <-> (2S,3S)-3-hydroxy-2-methylbutanoyl-CoA(4-) + NAD(+)  (intracellular)
   Genes: ML5_2247

14. (2S,3S)-3-Hydroxy-2-methylbutanoyl-CoA hydro-liase (MNXR1873_i), EC 4.2.1.17
   H2O + 2-methylbut-2-enoyl-CoA <-> (2S,3S)-3-hydroxy-2-methylbutanoyl-CoA(4-)  (intracellular)
   Genes: ML5_0233 or ML5_2247 or ML5_4634

15. L-Valine:NAD+ oxidoreductase(deaminating) (MNXR14818_i), EC 1.4.1.23, 1.4.1.9
   H(+) + NADH(2-) + NH4(+) + 3-methyl-2-oxobutanoate <-> L-valine zwitterion + H2O + NAD(+)  (intracellular)
   Genes: ML5_0206 or ML5_1555

16. L-leucine:NAD+ oxidoreductase (deaminating) (MNXR5732_i), EC 1.4.1.9
   H(+) + NADH(2-) + NH4(+) + 4-methyl-2-oxopentanoate <-> L-leucine zwitterion + H2O + NAD(+)  (intracellular)
   Genes: ML5_1555

17. L-Leucine:2-oxoglutarate aminotransferase (MNXR31792_i), EC 2.6.1.42, 2.6.1.6, 2.6.1.67
   4-methyl-2-oxopentanoate + L-glutamate <-> L-leucine zwitterion + 2-oxoglutarate  (intracellular)
   Genes: ML5_1555 or MetaCyc_GHVN_1579_MONOMER

18. L-Valine:2-oxoglutarate aminotransferase (MNXR32586_i), EC 2.6.1.42, 2.6.1.6
   3-methyl-2-oxobutanoate + L-glutamate <-> L-valine zwitterion + 2-oxoglutarate  (intracellular)
   Genes: ML5_1555 or ML5_0206 or MetaCyc_GHVN_1579_MONOMER

19. L-Isoleucine:2-oxoglutarate aminotransferase (MNXR31743_i), EC 2.6.1.42, 2.6.1.67
   2-oxoglutarate + L-isoleucine zwitterion <-> (S)-3-methyl-2-oxovalerate + L-glutamate  (intracellular)
   Genes: ML5_1555 or MetaCyc_GHVN_1579_MONOMER

20. L-Isoleucine:oxygen oxidoreductase (deaminating) (MNXR5949_i), EC 1.4.3.2
   H2O + L-isoleucine zwitterion + dioxygen <-> NH4(+) + hydrogen peroxide + (S)-3-methyl-2-oxovalerate  (intracellular)
   Genes: ML5_1555

21. L-3-amino-isobutanoate:2-oxoglutarate aminotransferase (MNXR30457_i), EC 2.6.1.22
   2-oxoglutarate + (S)-3-aminoisobutyric acid zwitterion <-> L-glutamate + (S)-methylmalonate semialdehyde  (intracellular)
   Genes: ML5_1230 or MetaCyc_GHVN_3279_MONOMER

22. R07600 (MNXR60444_i), EC 1.2.4.4
   H(+) + [Dihydrolipoyllysine-residue (2-methylpropanoyl)transferase] S-(2-methylpropanoyl)dihydrolipoyllysine + Thiamine diphosphate <-> 2-Methyl-1-hydroxypropyl-TPP + Enzyme N6-(lipoyl)lysine  (intracellular)
   Genes: ML5_3598

23. R07599 (MNXR60443_i), EC 1.2.4.4
   2 H(+) + 3-methyl-2-oxobutanoate + Thiamine diphosphate <-> CO(2) + 2-Methyl-1-hydroxypropyl-TPP  (intracellular)
   Genes: ML5_3598

24. R07601 (MNXR60445_i), EC 1.2.4.4
   2 H(+) + 4-methyl-2-oxopentanoate + Thiamine diphosphate <-> CO(2) + 3-Methyl-1-hydroxybutyl-TPP  (intracellular)
   Genes: ML5_3598

25. R07602 (MNXR60446_i), EC 1.2.4.4
   H(+) + [Dihydrolipoyllysine-residue (2-methylpropanoyl)transferase] S-(3-methylbutanoyl)dihydrolipoyllysine + Thiamine diphosphate <-> 3-Methyl-1-hydroxybutyl-TPP + Enzyme N6-(lipoyl)lysine  (intracellular)
   Genes: ML5_3598

26. (R)-Methylmalonyl-CoA CoA-carbonylmutase (MNXR3604_i), EC 5.4.99.2
   succinyl-CoA(5-) <-> (R)-methylmalonyl-CoA(5-)  (intracellular)
   Genes: ML5_0492 or ML5_1053 or ML5_3238

27. Methylmalonyl-CoA epimerase (MNXR3601_i), EC 5.1.99.1
   (R)-methylmalonyl-CoA(5-) <-> (S)-methylmalonyl-CoA(5-)  (intracellular)
   Genes: ML5_3211

28. (S)-3-Hydroxyisobutyryl-CoA hydro-lyase (MNXR32870_i), EC 4.2.1.17
   H2O + methacrylyl-CoA <-> (S)-3-hydroxyisobutyryl-CoA  (intracellular)
   Genes: ML5_0233 or ML5_2247 or ML5_4634

29. 2-methylpropanoyl-CoA:(acceptor) 2,3-oxidoreductase (MNXR59384_i), EC 1.3.8.1, 1.3.8.7, 1.3.99.-, 1.3.99.12
   AH2 + methacrylyl-CoA <-> isobutyryl-CoA + an oxidized electron acceptor  (intracellular)
   Genes: ML5_1927 or ML5_2585 or ML5_5779 or ML5_5681

30. (S)-2-methylbutanoyl-CoA:acceptor 2,3-oxidoreductase (MNXR57763_i), EC 1.3.8.1, 1.3.8.7, 1.3.99.12, 1.3.99.2, 1.3.99.3
   AH2 + 2-methylbut-2-enoyl-CoA <-> 2-methylbutanoyl-CoA + an oxidized electron acceptor  (intracellular)
   Genes: ML5_1927 or ML5_2585 or ML5_5779 or ML5_5681

31. 3-methylbutanoyl-CoA:(acceptor) 2,3-oxidoreductase (MNXR54968_i), EC 1.3.8.4, 1.3.8.7, 1.3.99.10, 1.3.99.3
   H(+) + isovaleryl-CoA + FAD <-> H(+) + FADH2 + 3-methylbut-2-enoyl-CoA  (intracellular)
   Genes: ML5_1927 or ML5_2585 or ML5_5779

32. 3-Hydroxyisopentyl-CoA hydro-lyase (MNXR5605_i), EC 4.2.1.17
   H2O + 3-methylbut-2-enoyl-CoA <-> 3-hydroxyisovaleryl-CoA  (intracellular)
   Genes: ML5_0233 or ML5_2247 or ML5_4634

Genes: ML5_1061, ML5_3701, ML5_0899, ML5_0900, ML5_3070, ML5_3700, ML5_3598, ML5_0130, ML5_0131, ML5_0132, ML5_1527, ML5_3231, ML5_3232, ML5_3594, ML5_4912, ML5_4913, ML5_4944, ML5_4945, ML5_4946, ML5_5745, ML5_0190, ML5_1158, ML5_2246, ML5_3212, ML5_4640, ML5_0059, ML5_4642, ML5_3444, ML5_0233, ML5_2247, ML5_4634, ML5_1555, ML5_0206, MetaCyc_GHVN_1579_MONOMER, ML5_1881, ML5_6129, ML5_0492, ML5_1053, ML5_3238, ML5_3211, ML5_1092, ML5_2583, ML5_1222, ML5_4375, ML5_3235, ML5_1230, MetaCyc_GHVN_3279_MONOMER, ML5_1927, ML5_2585, ML5_5779, ML5_5681